Organism: Heliocybe sulcata. Proteins placed by automatic annotation (unreviewed entries).

Sub-pathway: (S)-3-hydroxy-3-methylglutaryl-CoA from 3-isovaleryl-CoA
Step 2 of 3: methylcrotonoyl-CoA carboxylase (EC 6.4.1.4). Genes: OE88DRAFT_1714887 (A0A5C3MPE2)
  3-methylbut-2-enoyl-CoA + hydrogencarbonate + ATP = 3-methyl-(2E)-glutaconyl-CoA + ADP + phosphate + H(+) [RHEA:13589]

Pathway: L-leucine degradation (amino-acid degradation) in Heliocybe sulcata.
